Dimethylallyl diphosphate biosynthesis in Catenibacillus scindens

Class: Isoprenoid biosynthesis. Proteins placed by automatic annotation (unreviewed entries).

Sub-pathway: dimethylallyl diphosphate from (2E)-4-hydroxy-3-methylbutenyl diphosphate
Step 1 of 1: 4-hydroxy-3-methylbut-2-enyl diphosphate reductase (EC 1.17.7.4). Genes: ispH (HNP82_002190, A0A7W8HAR7)
  isopentenyl diphosphate + 2 oxidized [2Fe-2S]-[ferredoxin] + H2O = (2E)-4-hydroxy-3-methylbut-2-enyl diphosphate + 2 reduced [2Fe-2S]-[ferredoxin] + 2 H(+) [RHEA:24488]
  dimethylallyl diphosphate + 2 oxidized [2Fe-2S]-[ferredoxin] + H2O = (2E)-4-hydroxy-3-methylbut-2-enyl diphosphate + 2 reduced [2Fe-2S]-[ferredoxin] + 2 H(+) [RHEA:24825]
